MapMan bin: Lipid metabolism > lipid degradation > phospholipase activities > phospholipase A1 activities > phospholipase A1 (PC-PLA1)
Species: Zoysia japonica ssp. nagirizaki
Database: MapMan bin assignment (PLAZA 5.0)
Identifier: 5.7.2.1.1
Parent bin: Lipid metabolism > lipid degradation > phospholipase activities > phospholipase A1 activities

Genes assigned to this bin (22):
- Zjn_sc00027.1.g01090.1.sm.mk
- Zjn_sc00022.1.g06820.1.sm.mk
- Zjn_sc00016.1.g06010.1.sm.mk
- Zjn_sc00209.1.g00370.1.am.mk
- Zjn_sc00025.1.g00460.1.sm.mk
- Zjn_sc00009.1.g03660.1.am.mk
- Zjn_sc00063.1.g02360.1.am.mk
- Zjn_sc00082.1.g00310.1.am.mk
- Zjn_sc00029.1.g03880.1.am.mk
- Zjn_sc00036.1.g00700.1.sm.mkhc
- Zjn_sc00034.1.g04190.1.am.mk
- Zjn_sc00034.1.g00780.1.am.mk
- Zjn_sc00036.1.g00690.1.sm.mk
- Zjn_sc00067.1.g00650.1.sm.mk
- Zjn_sc00052.1.g00080.1.sm.mk
- Zjn_sc00052.1.g00070.1.am.mk
- Zjn_sc00109.1.g00260.1.am.mk
- Zjn_sc00036.1.g00670.1.am.mk
- Zjn_sc00012.1.g00960.1.am.mk
- Zjn_sc00007.1.g10520.1.sm.mk
- Zjn_sc00082.1.g00370.1.am.mk
- Zjn_sc00105.1.g01160.1.sm.mk
